Pathway: C5-Branched dibasic acid metabolism - Aeromonas allosaccharophila
KEGG pathway aall00660
Organism: Aeromonas allosaccharophila (Prokaryotes > Bacteria > other Gammaproteobacteria > Aeromonas)
Projected from a reference pathway through KEGG orthologs, so not all of it need apply to this organism.
Class: Metabolism > Carbohydrate metabolism

Isoleucine biosynthesis, pyruvate => 2-oxobutanoate (module M00535, partly present)
1. Pyruvate => (R)-2-Methylmalate. Reaction R07399. No gene is listed for this step.
2. (R)-2-Methylmalate <=> 2-Methylmaleate. (R)-2-Methylmalate <=> 2-Methylmaleate + H2O (R03896, EC 4.2.1.35). Catalysed by 3-isopropylmalate/(R)-2-methylmalate dehydratase large subunit: leuC (I6G90_19375); 3-isopropylmalate/(R)-2-methylmalate dehydratase small subunit: leuD (I6G90_19370).
3. 2-Methylmaleate <=> D-erythro-3-Methylmalate. 2-Methylmaleate + H2O <=> D-erythro-3-Methylmalate (R03898, EC 4.2.1.35). Catalysed by 3-isopropylmalate/(R)-2-methylmalate dehydratase large subunit: leuC; 3-isopropylmalate/(R)-2-methylmalate dehydratase small subunit: leuD.
4. D-erythro-3-Methylmalate <=> 2-Oxobutanoate. 2-Oxobutanoate + CO2 + NADH + H+ <=> D-erythro-3-Methylmalate + NAD+ (R00994, EC 1.1.1.85). Catalysed by 3-isopropylmalate dehydrogenase: leuB (I6G90_19380).

Further reactions
Pyruvate => (S)-2-Acetolactate. (S)-2-Acetolactate + CO2 <=> 2 Pyruvate (R00226, EC 2.2.1.6). Catalysed by acetolactate synthase I/II/III large subunit: I6G90_16815, I6G90_19410; acetolactate synthase I/III small subunit: ilvN (I6G90_19415); acetolactate synthase II small subunit: ilvM (I6G90_16820).
Itaconate <=> Itaconyl-CoA. ATP + Itaconate + CoA <=> ADP + Orthophosphate + Itaconyl-CoA (R02404, EC 6.2.1.5). Catalysed by succinyl-CoA synthetase alpha subunit: sucD (I6G90_06045); succinyl-CoA synthetase beta subunit: sucC (I6G90_06050).

Compounds on the reference map, across all species
Pyruvate; Acetyl-CoA; L-Glutamate; 2-Oxoglutarate; Acetate; Glyoxylate; Propanoyl-CoA; 2-Oxobutanoate; cis-Aconitate; Itaconate; Itaconyl-CoA; 4-Methylene-L-glutamate; (R)-Acetoin; (3S)-Citramalyl-CoA; 4-Methylene-L-glutamine; Mesaconate; 2-Methylmaleate; trans-Aconitate; (R)-2-Methylmalate; (S)-2-Methylmalate; 2-Hydroxyglutarate; Propanoyl phosphate; L-threo-3-Methylaspartate; (S)-2-Acetolactate; L-erythro-3-Methylmalyl-CoA; 2-Methylfumaryl-CoA; L-threo-3-Methylmalate; Methyloxaloacetate; D-threo-3-Methylmalate; D-erythro-3-Methylmalate; Parapyruvate; 4-Hydroxy-4-methylglutamate; 4-Methylene-2-oxoglutarate; 4-Methyl-L-glutamate; 2-Hydroxyparaconate

Related pathways
Glycolysis / Gluconeogenesis; Citrate cycle (TCA cycle); Alanine, aspartate and glutamate metabolism; Valine, leucine and isoleucine biosynthesis; Pyruvate metabolism; Propanoate metabolism; Nicotinate and nicotinamide metabolism
